Methionine biosynthesis in Candidatus Peribacter riflensis

Genome GCA_001430755.1 (Other_Bacteria); 2 of 10 orthologous groups present.

- MetH1, Methionine synthase I (cobalamin-dependent), methyltransferase domain (COG0646; EC 2.1.1.13): PeribacterA2_0461 (ALM09845.1, 287 aa)
  (6S)-5-methyl-5,6,7,8-tetrahydrofolate + L-homocysteine = (6S)-5,6,7,8-tetrahydrofolate + L-methionine
- MetK, S-adenosylmethionine synthetase (COG0192; EC 2.5.1.6): PeribacterA2_1060 (ALM10416.1, 403 aa)
  L-methionine + ATP + H2O = S-adenosyl-L-methionine + phosphate + diphosphate
Not found in this genome: ThrA (COG0460), MetA (COG1897), MetC (COG0626), MET2 (COG2021), MET17 (COG2873), MetE (COG0620), MetH2 (COG1410), MetK2 (COG1812)
